Organism: Trochodendron aralioides
Source: MapMan bin assignment (PLAZA 5.0)

VRN/FIS/EMF core subcomplexes (7):
TAR376G0213, TAR375G1034, TAR636G2730, TAR362G0138, TAR629G0757, TAR624G0412, TAR629G1422

Associated protein factors (24):
TAR362G1171, TAR365G0848, TAR371G0265, TAR371G0513, TAR374G0146, TAR376G0109, TAR376G0330, TAR383G0811, TAR383G0892, TAR622G1349, TAR624G0463, TAR625G1229, TAR626G0784, TAR626G1634, TAR626G1765, TAR628G0405, TAR628G1060, TAR629G1045, TAR629G3215, TAR633G2428, TAR636G2368, TAR636G2401, TAR636G2436, TAR636G3612

MapMan bin: Chromatin organisation > post-translational histone modification > histone lysine methylation > class-I histone methyltransferase activities > PRC2 histone methylation complex
Identifier: 12.3.3.2.1
Parent bin: Chromatin organisation > post-translational histone modification > histone lysine methylation > class-I histone methyltransferase activities
Child terms with annotated genes: Chromatin organisation > post-translational histone modification > histone lysine methylation > class-I histone methyltransferase activities > PRC2 histone methylation complex > VRN/FIS/EMF core subcomplexes (7); Chromatin organisation > post-translational histone modification > histone lysine methylation > class-I histone methyltransferase activities > PRC2 histone methylation complex > associated protein factors (24)
